Lipopolysaccharide Biosynthesis / Recycling in Mycoplasma alligatoris A21JP2
Subsystem of EMBL GEMs Mycoplasma alligatoris A21JP2, a genome-scale metabolic model of Mycoplasma alligatoris A21JP2. It holds 42 reactions and 4 genes.
The model file names no subsystems; reactions are grouped by the subsystem or pathway that their identifiers have in BiGG, VMH, KEGG or MetaCyc, so a group may be only a fragment of its pathway.

reaction | equation | compartment | EC | gene rule | PMID
3-deoxy -D-manno-octulosonic -acid 8-phosphate synthase | D-Arabinose 5-phosphate + H2O + Phosphoenolpyruvate => 3-Deoxy-D-manno-octulosonate 8-phosphate + Phosphate | cytosol | 2.5.1.55 | - | -
3-deoxy-manno-octulosonate-8-phosphatase | H2O + 3-Deoxy-D-manno-octulosonate 8-phosphate => 3-Deoxy-D-manno-2-octulosonate + Phosphate | cytosol | 3.1.3.45 | - | -
3-deoxy-manno-octulosonate cytidylyltransferase | CTP + 3-Deoxy-D-manno-2-octulosonate => CMP-3-deoxy-D-manno-octulosonate + Diphosphate | cytosol | 2.7.7.38 | - | -
3-deoxy-D-manno-octulosonic acid transferase | CMP-3-deoxy-D-manno-octulosonate + 2,3,2'3'-Tetrakis(beta-hydroxymyristoyl)-D-glucosaminyl-1,6-beta-D-glucosamine 1,4'-bisphosphate => CMP + H+ + KDO-lipid IV(A) | cytosol | 2.4.99.12 | - | -
3-deoxy-D-manno-octulosonic acid transferase | CMP-3-deoxy-D-manno-octulosonate + KDO-lipid IV(A) => CMP + H+ + KDO(2)-lipid IV(A) | cytosol | 2.4.99.13 | - | -
Endotoxin Synthesis (lauroyl transferase) | Dodecanoyl-ACP (n-C12:0ACP) + KDO(2)-lipid IV(A) => Acyl carrier protein + KDO(2)-lipid IV(A) with laurate | cytosol | 2.3.1.241 | - | -
UDP-N-acetylglucosamine acyltransferase | (R)-3-Hydroxytetradecanoyl-[acyl-carrier protein] + UDP-N-acetyl-D-glucosamine <=> Acyl carrier protein + UDP-3-O-(3-hydroxytetradecanoyl)-N-acetylglucosamine | cytosol | 2.3.1.129 | - | -
UDP-3-O-acetylglucosamine deacetylase | H2O + UDP-3-O-(3-hydroxytetradecanoyl)-N-acetylglucosamine => Acetate + UDP-3-O-(3-hydroxytetradecanoyl)-D-glucosamine | cytosol | 3.5.1.108 | - | -
UDP-3-O-(3-hydroxymyristoyl)glucosamine acyltransferase | (R)-3-Hydroxytetradecanoyl-[acyl-carrier protein] + UDP-3-O-(3-hydroxytetradecanoyl)-D-glucosamine => Acyl carrier protein + H+ + UDP-2,3-bis(3-hydroxytetradecanoyl)glucosamine | cytosol | 2.3.1.191 | - | -
Lipid A disaccaride synthase | 2,3-Bis(3-hydroxytetradecanoyl)-beta-D-glucosaminyl 1-phosphate + UDP-2,3-bis(3-hydroxytetradecanoyl)glucosamine => H+ + Lipid A Disaccharide + UDP | cytosol | 2.4.1.182 | - | -
Tetraacyldisaccharide 4'kinase | ATP + Lipid A Disaccharide => ADP + H+ + 2,3,2'3'-Tetrakis(beta-hydroxymyristoyl)-D-glucosaminyl-1,6-beta-D-glucosamine 1,4'-bisphosphate | cytosol | 2.7.1.130 | - | -
UDP-sugar hydrolase | H2O + UDP-2,3-bis(3-hydroxytetradecanoyl)glucosamine => 2 H+ + 2,3-Bis(3-hydroxytetradecanoyl)-beta-D-glucosaminyl 1-phosphate + UMP | cytosol | 3.6.1.54 | - | -
Endotoxin Synthesis (myristoyl transferase) | KDO(2)-lipid IV(A) with laurate + Myristoyl-ACP (n-C14:0ACP) => Acyl carrier protein + KDO(2)-lipid (A) | cytosol | 2.3.1.243 | - | -
Heptosyltransferase I (LPS core synthesis) | ADP-L-glycero-D-manno-heptose + KDO(2)-lipid (A) => ADP + H+ + Heptosyl-kdo2-lipidA | cytosol | 2.4 | - | -
Heptosyltransferase II (LPS core synthesis) | ADP-L-glycero-D-manno-heptose + Heptosyl-kdo2-lipidA => ADP + H+ + Heptosyl-heptosyl-kdo2-lipidA | cytosol | 2 | - | -
LPS heptose kinase I (LPS core synthesis) | ATP + Heptosyl-heptosyl-kdo2-lipidA => ADP + H+ + Phospho-heptosyl-heptosyl-kdo2-lipidA | cytosol | - | - | -
Heptosyltransferase III (LPS core synthesis) | ADP-L-glycero-D-manno-heptose + Phospho-heptosyl-heptosyl-kdo2-lipidA => ADP + H+ + Heptosyl-phospho-heptosyl-heptosyl-kdo2-lipidA | cytosol | - | - | -
LPS heptose kinase II (LPS core synthesis) | ATP + Heptosyl-phospho-heptosyl-heptosyl-kdo2-lipidA => ADP + H+ + Phospho-heptosyl-phospho-heptosyl-heptosyl-kdo2-lipidA | cytosol | - | - | -
3-deoxy-D-manno-octulosonic acid transferase III (LPS core biosynthesis) | CMP-3-deoxy-D-manno-octulosonate + Phospho-heptosyl-phospho-heptosyl-heptosyl-kdo2-lipidA => CMP + H+ + Kdo-phospho-heptosyl-phospho-heptosyl-heptosyl-kdo2-lipidA | cytosol | - | - | -
Rhamnosyltransferase I (LPS core biosynthesis) | DTDP-L-rhamnose + Kdo-phospho-heptosyl-phospho-heptosyl-heptosyl-kdo2-lipidA => DTDP + H+ + Inner core oligosaccharide lipid A (E coli) | cytosol | - | - | -
Glucosyltransferase I (LPS core synthesis) | Inner core oligosaccharide lipid A (E coli) + UDPglucose => Glucosyl-inner core oligosaccharide lipid A + H+ + UDP | cytosol | - | - | -
Galactosyltransferase I (LPS core synthesis) | Glucosyl-inner core oligosaccharide lipid A + UDPglucose => Galactosyl-glucosyl-inner core oligosaccharide lipid A + H+ + UDP | cytosol | - | - | -
Glucosyltransferase II (LPS core synthesis) | Galactosyl-glucosyl-inner core oligosaccharide lipid A + UDPglucose => Glucosyl-galactosyl-glucosyl-inner core oligosaccharide lipid A + H+ + UDP | cytosol | - | - | -
Glucosyltransferase III (LPS core synthesis) | Glucosyl-galactosyl-glucosyl-inner core oligosaccharide lipid A + UDPglucose => Glucosyl-glucosyl-galactosyl-glucosyl-inner core oligosaccharide lipid A + H+ + UDP | cytosol | - | WP_005683127.1 | -
Heptosyltransferase IV (LPS core synthesis) | ADP-L-glycero-D-manno-heptose + Glucosyl-glucosyl-galactosyl-glucosyl-inner core oligosaccharide lipid A => ADP + Core oligosaccharide lipid A + H+ | cytosol | 2.4.1.56 | - | -
Core oligosaccharide lipid A transport via ABC system (periplasm) | ATP [cytosol] + Core oligosaccharide lipid A [cytosol] + H2O [cytosol] => ADP [cytosol] + H+ [cytosol] + Phosphate [cytosol] + Core oligosaccharide lipid A [periplasm] | several | - | WP_005683602.1 or WP_005683603.1 | -
O16 anitgen (x4) ligase (periplasm) | Core oligosaccharide lipid A + (O16 antigen)x4 undecaprenyl diphosphate => H+ + (O16 antigen)x4 core oligosaccharide lipid A + Undecaprenyl diphosphate | periplasm | - | - | -
O16 antigen (x4) core oligosaccharide lipid A transport (periplasm to extracellular) | (O16 antigen)x4 core oligosaccharide lipid A [periplasm] => (O16 antigen)x4 core oligosaccharide lipid A [extracellular space] | several | - | - | -
Rhamanosyl-N-acetylglucosamyl-undecaprenyl diphosphate O-acetyltransferase (LPS O16 antigen biosynthesis) | Acetyl-CoA + Rhamanosyl-N-acetylglucosamyl-undecaprenyl diphosphate => O-acetyl-rhamanosyl-N-acetylglucosamyl-undecaprenyl diphosphate + CoA | cytosol | - | - | -
Glucosyltransferase I (LPS O16 antigen biosynthesis) | O-acetyl-rhamanosyl-N-acetylglucosamyl-undecaprenyl diphosphate + UDPglucose => Glucosyl-O-acetyl-rhamanosyl-N-acetylglucosamyl-undecaprenyl diphosphate + H+ + UDP | cytosol | - | - | -
Galactofuranosyltransferase (LPS O16 antigen biosynthesis) | Glucosyl-O-acetyl-rhamanosyl-N-acetylglucosamyl-undecaprenyl diphosphate + UDP-D-galacto-1,4-furanose => Galactofuranosyl-glucosyl-O-acetyl-rhamanosyl-N-acetylglucosamyl-undecaprenyl diphosphate + H+ + UDP | cytosol | - | - | -
Glucosyltransferase II (LPS O16 antigen biosynthesis) | Galactofuranosyl-glucosyl-O-acetyl-rhamanosyl-N-acetylglucosamyl-undecaprenyl diphosphate + UDPglucose => H+ + O16 antigen undecaprenyl diphosphate + UDP | cytosol | - | - | -
O16 antigen (flippase, cytoplasm to periplasm) | O16 antigen undecaprenyl diphosphate [cytosol] => O16 antigen undecaprenyl diphosphate [periplasm] | several | - | - | -
O16 antigen polymerase (periplasm) | 2 O16 antigen undecaprenyl diphosphate => H+ + (O16 antigen)x2 undecaprenyl diphosphate + Undecaprenyl diphosphate | periplasm | - | - | -
O16 antigen polymerase (periplasm) | (O16 antigen)x2 undecaprenyl diphosphate + O16 antigen undecaprenyl diphosphate => H+ + (O16 antigen)x3 undecaprenyl diphosphate + Undecaprenyl diphosphate | periplasm | - | - | -
O16 antigen polymerase (periplasm) | (O16 antigen)x3 undecaprenyl diphosphate + O16 antigen undecaprenyl diphosphate => H+ + (O16 antigen)x4 undecaprenyl diphosphate + Undecaprenyl diphosphate | periplasm | - | - | -
Sedoheptulose 7-phosphate isomerase | Sedoheptulose 7-phosphate => D-Glycero-D-manno-heptose 7-phosphate | cytosol | 5.3.1.28 | WP_005683598.1 | -
D-glycero-D-manno-heptose 7-phosphate kinase | ATP + D-Glycero-D-manno-heptose 7-phosphate => ADP + D-Glycero-D-manno-heptose 1,7-bisphosphate + H+ | cytosol | - | - | -
D-glycero-D-manno-heptose 1,7-bisphosphate phosphatase | D-Glycero-D-manno-heptose 1,7-bisphosphate + H2O => D-Glycero-D-manno-heptose 1-phosphate + Phosphate | cytosol | - | - | -
D-glycero-D-manno-hepose 1-phosphate adenyltransferase | ATP + D-Glycero-D-manno-heptose 1-phosphate + H+ => ADP-D-glycero-D-manno-heptose + Diphosphate | cytosol | 2.7.7.70 | - | -
ADP-D-glycero-D-manno-heptose epimerase | ADP-D-glycero-D-manno-heptose => ADP-L-glycero-D-manno-heptose | cytosol | 5.1.3.20 | - | -
Undecaprenyl phosphate transport (cytoplasm to periplasm) | Undecaprenyl phosphate [periplasm] => Undecaprenyl phosphate [cytosol] | several | - | - | -

Genes: WP_005683602.1, WP_005683603.1, WP_005683127.1, WP_005683598.1